Biosynthesis of various plant secondary metabolites - Pseudoalteromonas carrageenovora
KEGG pathway pcar00999
Organism: Pseudoalteromonas carrageenovora (Prokaryotes > Bacteria > other Gammaproteobacteria > Pseudoalteromonas)
Derived from the reference map by orthology, which does not show that the pathway is active here.
Class: Metabolism > Biosynthesis of other secondary metabolites

[Reactions]
- L-Methionine => S-Adenosyl-L-methionine. Orthophosphate + Diphosphate + S-Adenosyl-L-methionine <=> ATP + L-Methionine + H2O (R00177, EC 2.5.1.6). Catalysed by S-adenosylmethionine synthetase: PC2016_0786.
- cis-beta-D-Glucosyl-2-hydroxycinnamate => cis-2-Hydroxycinnamate. cis-beta-D-Glucosyl-2-hydroxycinnamate + H2O <=> cis-2-Hydroxycinnamate + D-Glucose (R04998, EC 3.2.1.21). Catalysed by beta-glucosidase: PC2016_1296, PC2016_1325; beta-glucosidase: PC2016_1295, PC2016_1323.
- 3-Dehydroshikimate => 3,5-Dehydroshikimate. 3-Dehydroshikimate + NADP+ <=> 3,5-Dehydroshikimate + NADPH + H+ (R12885, EC 1.1.1.25). Catalysed by shikimate dehydrogenase: PC2016_0031.
